Gentiodelphin biosynthesis

Organism: Capsella rubella
Source: Plant Reactome R-CRU-1119550; GO: anthocyanin-containing compound biosynthetic process (GO:0009718)

Inferred computationally, by protein orthology, from the curated rice pathway; names of forms and residue numbers follow that pathway's proteins.

Parent pathway: Secondary metabolism

Steps (the source gives no order):

Step 1. delphinidin 3,5,3'-triglucoside+caffeoyl-CoA->delphinidin 3-O-glucosyl-5-O-caffeoylglucoside-3'-O-glucoside+coenzyme A
Inputs: delphinidin 3,5,3'-triglucoside + caffeoyl-CoA
Outputs: delphinidin 3-O-glucosyl-5-O-caffeoylglucoside-3'-O-glucoside + CoA-SH
Location: cytosol
Enzyme or catalyst: Homologues of transferase family protein (LOC_OS04G54570.1), acyltransferase activity, transferring groups other than amino-acyl groups (EC 2.3.1)
Where:
  delphinidin 3,5,3'-triglucoside = delphinidin 3,3',5-tri-O-glucoside
  CoA-SH = coenzyme A(4-)
  Homologues of transferase family protein (LOC_OS04G54570.1) = any of Carubv10017219m, Carubv10007235m, Carubv10011644m, Carubv10018677m, Carubv10019231m, Carubv10018566m, Carubv10007455m, Carubv10018590m, Carubv10019495m, Carubv10016760m, Carubv10004768m, Carubv10004762m, Carubv10000911m, Carubv10026390m

Step 2. delphinidin-3,5-diglucoside+caffeoyl-CoA->delphinidin 3-O-glucosyl-5-O-caffeoylglucoside+coenzyme A
Inputs: delphinidin-3,5-diglucoside + caffeoyl-CoA
Outputs: delphinidin 3-O-glucosyl-5-O-caffeoylglucoside + CoA-SH
Location: cytosol
Enzyme or catalyst: Homologues of transferase family protein (LOC_OS04G54570.1), anthocyanin 5-(6'''-hydroxycinnamoyltransferase) activity (EC 2.3.1.153)

Participating genes (14): Carubv10000911m, Carubv10004762m, Carubv10004768m, Carubv10007235m, Carubv10007455m, Carubv10011644m, Carubv10016760m, Carubv10017219m, Carubv10018566m, Carubv10018590m, Carubv10018677m, Carubv10019231m, Carubv10019495m, Carubv10026390m